MapMan bin: Cellular respiration > tricarboxylic acid cycle > 2-oxoglutarate dehydrogenase complex > component E2
Species: Digitaria exilis
Database: MapMan bin assignment (PLAZA 5.0)
Identifier: 2.3.4.2
Parent bin: Cellular respiration > tricarboxylic acid cycle > 2-oxoglutarate dehydrogenase complex

Genes assigned to this bin (3):
- Dexi7A01G0004890
- Dexi7B01G0005760
- DexiUA01G0024150
